# KEGG_TRANSALDOLASE

Organism: Populus trichocarpa
Source: PlantGSEA

transaldolase

Genes (3):
Potri.001G068200, Potri.001G120400, Potri.003G161900
